Beta oxidation of even-chain fatty acids (mitochondrial) in Mus musculus
Subsystem of MMR (Mouse-GEM), a genome-scale metabolic model of Mus musculus. It holds 59 reactions and 12 genes.

- docosanoyl-CoA + FAD => (2E)-docosenoyl-CoA + FADH2 in the mitochondria. Medium-Chain Acyl Coenzyme A Dehydrogenase (EC 1.3.8.7, 1.3.8.8, 1.3.8.9), encoded by Acad9 or Acadl or Acadm or Acadvl.
- (2E)-docosenoyl-CoA + H2O => 3-hydroxydocosanoyl-CoA in the mitochondria. Enoyl Coenzyme A Hydratase (EC 4.2.1.17), encoded by Echs1 or Hadha.
- 3-hydroxydocosanoyl-CoA + NAD+ => 3-oxodocosanoyl-CoA + H+ + NADH in the mitochondria. 3-Hydroxyacyl Coenzyme A Dehydrogenase (EC 1.1.1.35, 1.1.1.211), encoded by Hadh or Hadha or Hsd17b10.
- 3-oxodocosanoyl-CoA + CoA => acetyl-CoA + eicosanoyl-CoA in the mitochondria. Acetyl Coenzyme A C-Acyltransferase (EC 2.3.1.16, 1.1.1.211), encoded by Acaa2 or Hadha or Hadhb.
- eicosanoyl-CoA + FAD => (2E)-eicosenoyl-CoA + FADH2 in the mitochondria. Medium-Chain Acyl Coenzyme A Dehydrogenase (EC 1.3.8.7, 1.3.8.8, 1.3.8.9), encoded by Acad9 or Acadl or Acadm or Acadvl.
- (2E)-eicosenoyl-CoA + H2O => 3-hydroxyeicosanoyl-CoA in the mitochondria. Enoyl Coenzyme A Hydratase (EC 4.2.1.17), encoded by Echs1 or Hadha.
- 3-hydroxyeicosanoyl-CoA + NAD+ => 3-oxoeicosanoyl-CoA + H+ + NADH in the mitochondria. 3-Hydroxyacyl Coenzyme A Dehydrogenase (EC 1.1.1.35, 1.1.1.211), encoded by Hadh or Hadha or Hsd17b10.
- 3-oxoeicosanoyl-CoA + CoA => acetyl-CoA + stearoyl-CoA in the mitochondria. Acetyl Coenzyme A C-Acyltransferase (EC 2.3.1.16, 1.1.1.211), encoded by Acaa2 or Hadha or Hadhb.
- FAD + stearoyl-CoA => (2E)-octadecenoyl-CoA + FADH2 in the mitochondria. Medium-Chain Acyl Coenzyme A Dehydrogenase (EC 1.3.8.7, 1.3.8.8, 1.3.8.9), encoded by Acad9 or Acadl or Acadm or Acadvl.
- (2E)-octadecenoyl-CoA + H2O => 3-hydroxyoctadecanoyl-CoA in the mitochondria. Enoyl Coenzyme A Hydratase (EC 4.2.1.17), encoded by Echs1 or Hadha.
- 3-hydroxyoctadecanoyl-CoA + NAD+ => 3-oxooctadecanoyl-CoA + H+ + NADH in the mitochondria. 3-Hydroxyacyl Coenzyme A Dehydrogenase (EC 1.1.1.35, 1.1.1.211), encoded by Hadh or Hadha or Hsd17b10.
- 3-oxooctadecanoyl-CoA + CoA => acetyl-CoA + palmitoyl-CoA in the mitochondria. HMR_3118 (EC 2.3.1.16, 1.1.1.211), encoded by Acaa2 or Hadha or Hadhb.
- FAD + palmitoyl-CoA => (2E)-hexadecenoyl-CoA + FADH2 in the mitochondria. HMR_3121 (EC 1.3.8.7, 1.3.8.8, 1.3.8.9), encoded by Acad9 or Acadl or Acadm or Acadvl.
- (2E)-hexadecenoyl-CoA + H2O => (S)-3-hydroxyhexadecanoyl-CoA in the mitochondria. HMR_3122 (EC 4.2.1.17), encoded by Echs1 or Hadha.
- (S)-3-hydroxyhexadecanoyl-CoA + NAD+ => 3-oxopalmitoyl-CoA + H+ + NADH in the mitochondria. HMR_3123 (EC 1.1.1.35, 1.1.1.211), encoded by Hadh or Hadha or Hsd17b10.
- 3-oxopalmitoyl-CoA + CoA => acetyl-CoA + myristoyl-CoA in the mitochondria. HMR_3125 (EC 2.3.1.16, 1.1.1.211), encoded by Acaa2 or Hadha or Hadhb.
- FAD + myristoyl-CoA => (2E)-tetradecenoyl-CoA + FADH2 in the mitochondria. Medium-Chain Acyl Coenzyme A Dehydrogenase (EC 1.3.8.7, 1.3.8.8, 1.3.8.9), encoded by Acad9 or Acadl or Acadm or Acadvl.
- (2E)-tetradecenoyl-CoA + H2O => (S)-3-hydroxytetradecanoyl-CoA in the mitochondria. HMR_3129 (EC 4.2.1.17), encoded by Echs1 or Hadha.
- (S)-3-hydroxytetradecanoyl-CoA + NAD+ => 3-oxotetradecanoyl-CoA + H+ + NADH in the mitochondria. HMR_3130 (EC 1.1.1.35, 1.1.1.211), encoded by Hadh or Hadha or Hsd17b10.
- 3-oxotetradecanoyl-CoA + CoA => acetyl-CoA + lauroyl-CoA in the mitochondria. HMR_3132 (EC 2.3.1.16, 1.1.1.211), encoded by Acaa2 or Hadha or Hadhb.
- FAD + lauroyl-CoA => (2E)-dodecenoyl-CoA + FADH2 in the mitochondria. HMR_3135 (EC 1.3.8.7, 1.3.8.8, 1.3.8.9), encoded by Acad9 or Acadl or Acadm or Acadvl.
- (2E)-dodecenoyl-CoA + H2O => (S)-3-hydroxydodecanoyl-CoA in the mitochondria. HMR_3136 (EC 4.2.1.17), encoded by Echs1 or Hadha.
- (S)-3-hydroxydodecanoyl-CoA + NAD+ => 3-oxododecanoyl-CoA + H+ + NADH in the mitochondria. HMR_3137 (EC 1.1.1.35, 1.1.1.211), encoded by Hadh or Hadha or Hsd17b10.
- 3-oxododecanoyl-CoA + CoA => acetyl-CoA + decanoyl-CoA in the mitochondria. HMR_3139 (EC 2.3.1.16, 1.1.1.211), encoded by Acaa2 or Hadha or Hadhb.
- decanoyl-CoA + FAD => (2E)-decenoyl-CoA + FADH2 in the mitochondria. HMR_3142 (EC 1.3.8.7), encoded by Acad9 or Acadm.
- (2E)-decenoyl-CoA + H2O => (S)-hydroxydecanoyl-CoA in the mitochondria. HMR_3143 (EC 4.2.1.17), encoded by Echs1 or Hadha.
- (S)-hydroxydecanoyl-CoA + NAD+ => 3-oxodecanoyl-CoA + H+ + NADH in the mitochondria. HMR_3144 (EC 1.1.1.35, 1.1.1.211), encoded by Hadh or Hadha or Hsd17b10.
- 3-oxodecanoyl-CoA + CoA => acetyl-CoA + octanoyl-CoA in the mitochondria. HMR_3146 (EC 2.3.1.16, 1.1.1.211), encoded by Acaa2 or Hadha or Hadhb.
- FAD + octanoyl-CoA => (2E)-octenoyl-CoA + FADH2 in the mitochondria. Medium-Chain Acyl Coenzyme A Dehydrogenase (EC 1.3.8.7), encoded by Acad9 or Acadm.
- (2E)-octenoyl-CoA + H2O => (S)-hydroxyoctanoyl-CoA in the mitochondria. HMR_3150 (EC 4.2.1.17), encoded by Echs1 or Hadha.
- (S)-hydroxyoctanoyl-CoA + NAD+ => 3-oxooctanoyl-CoA + H+ + NADH in the mitochondria. HMR_3151 (EC 1.1.1.35, 1.1.1.211), encoded by Hadh or Hadha or Hsd17b10.
- 3-oxooctanoyl-CoA + CoA => acetyl-CoA + hexanoyl-CoA in the mitochondria. HMR_3153 (EC 2.3.1.16, 1.1.1.211), encoded by Acaa2 or Hadha or Hadhb.
- FAD + hexanoyl-CoA => (2E)-hexenoyl-CoA + FADH2 in the mitochondria. HMR_3156 (EC 1.3.8.5), encoded by Acadsb.
- (2E)-hexenoyl-CoA + H2O => (S)-hydroxyhexanoyl-CoA in the mitochondria. HMR_3157 (EC 4.2.1.17), encoded by Echs1 or Hadha.
- (S)-hydroxyhexanoyl-CoA + NAD+ => 3-oxohexanoyl-CoA + H+ + NADH in the mitochondria. HMR_3158 (EC 1.1.1.35, 1.1.1.211), encoded by Hadh or Hadha or Hsd17b10.
- 3-oxohexanoyl-CoA + CoA => acetyl-CoA + butyryl-CoA in the mitochondria. HMR_3160 (EC 2.3.1.16, 1.1.1.211), encoded by Acaa2 or Hadha or Hadhb.
- (9E)-tetradecenoyl-CoA + 6 CoA + 5 FAD + 6 H2O + 6 NAD+ => 7 acetyl-CoA + 5 FADH2 + 6 H+ + 6 NADH in the mitochondria. Enoyl Coenzyme A Hydratase (EC 4.2.1.17, 1.1.1.35, 1.1.1.211, 1.3.8.7, 1.3.8.8, 1.3.8.9, 2.3.1.16), encoded by Acaa1a or Acaa2 or Acad9 or Acadl or Acadm or Acadvl or Echs1 or Hadh or Hadha or Hadhb or Hsd17b10.
- (13Z)-octadecenoyl-CoA + 8 CoA + 7 FAD + 8 H2O + 8 NAD+ => 9 acetyl-CoA + 7 FADH2 + 8 H+ + 8 NADH in the mitochondria. Enoyl Coenzyme A Hydratase (EC 4.2.1.17, 1.1.1.35, 1.1.1.211, 1.3.8.7, 1.3.8.8, 1.3.8.9, 2.3.1.16), encoded by Acaa1a or Acaa2 or Acad9 or Acadl or Acadm or Acadvl or Echs1 or Hadh or Hadha or Hadhb or Hsd17b10.
- (9E)-octadecenoyl-CoA + 8 CoA + 7 FAD + 8 H2O + 8 NAD+ => 9 acetyl-CoA + 7 FADH2 + 8 H+ + 8 NADH in the mitochondria. Enoyl Coenzyme A Hydratase (EC 4.2.1.17, 1.1.1.35, 1.1.1.211, 1.3.8.7, 1.3.8.8, 1.3.8.9, 2.3.1.16), encoded by Acaa1a or Acaa2 or Acad9 or Acadl or Acadm or Acadvl or Echs1 or Hadh or Hadha or Hadhb or Hsd17b10.
- (7Z)-octadecenoyl-CoA + 8 CoA + 7 FAD + 8 H2O + 8 NAD+ => 9 acetyl-CoA + 7 FADH2 + 8 H+ + 8 NADH in the mitochondria. Enoyl Coenzyme A Hydratase (EC 4.2.1.17, 1.1.1.35, 1.1.1.211, 1.3.8.7, 1.3.8.8, 1.3.8.9, 2.3.1.16), encoded by Acaa1a or Acaa2 or Acad9 or Acadl or Acadm or Acadvl or Echs1 or Hadh or Hadha or Hadhb or Hsd17b10.
- (6Z,9Z)-octadecadienoyl-CoA + 8 CoA + 6 FAD + 8 H2O + 8 NAD+ => 9 acetyl-CoA + 6 FADH2 + 8 H+ + 8 NADH in the mitochondria. Enoyl Coenzyme A Hydratase (EC 4.2.1.17, 1.1.1.35, 1.1.1.211, 1.3.8.7, 1.3.8.8, 1.3.8.9, 2.3.1.16), encoded by Acaa1a or Acaa2 or Acad9 or Acadl or Acadm or Acadvl or Echs1 or Hadh or Hadha or Hadhb or Hsd17b10.
- 9-eicosenoyl-CoA + 9 CoA + 8 FAD + 9 H2O + 9 NAD+ => 10 acetyl-CoA + 8 FADH2 + 9 H+ + 9 NADH in the mitochondria. Enoyl Coenzyme A Hydratase (EC 4.2.1.17, 1.1.1.35, 1.1.1.211, 1.3.8.7, 1.3.8.8, 1.3.8.9, 2.3.1.16), encoded by Acaa1a or Acaa2 or Acad9 or Acadl or Acadm or Acadvl or Echs1 or Hadh or Hadha or Hadhb or Hsd17b10.
- (8Z,11Z)-eicosadienoyl-CoA + 9 CoA + 7 FAD + 9 H2O + 9 NAD+ => 10 acetyl-CoA + 7 FADH2 + 9 H+ + 9 NADH in the mitochondria. Enoyl Coenzyme A Hydratase (EC 4.2.1.17, 1.1.1.35, 1.1.1.211, 1.3.8.7, 1.3.8.8, 1.3.8.9, 2.3.1.16), encoded by Acaa1a or Acaa2 or Acad9 or Acadl or Acadm or Acadvl or Echs1 or Hadh or Hadha or Hadhb or Hsd17b10.
- (5Z,8Z,11Z)-eicosatrienoyl-CoA + 9 CoA + 6 FAD + 9 H2O + 9 NAD+ => 10 acetyl-CoA + 6 FADH2 + 9 H+ + 9 NADH in the mitochondria. Enoyl Coenzyme A Hydratase (EC 4.2.1.17, 1.1.1.35, 1.1.1.211, 1.3.8.7, 1.3.8.8, 1.3.8.9, 2.3.1.16), encoded by Acaa1a or Acaa2 or Acad9 or Acadl or Acadm or Acadvl or Echs1 or Hadh or Hadha or Hadhb or Hsd17b10.
- (11Z)-docosenoyl-CoA + 10 CoA + 9 FAD + 10 H2O + 10 NAD+ => 11 acetyl-CoA + 9 FADH2 + 10 H+ + 10 NADH in the mitochondria. Enoyl Coenzyme A Hydratase (EC 4.2.1.17, 1.1.1.35, 1.1.1.211, 1.3.8.7, 1.3.8.8, 1.3.8.9, 2.3.1.16), encoded by Acaa1a or Acaa2 or Acad9 or Acadl or Acadm or Acadvl or Echs1 or Hadh or Hadha or Hadhb or Hsd17b10.
- (7Z,10Z,13Z,16Z)-docosatetraenoyl-CoA + 10 CoA + 6 FAD + 10 H2O + 10 NAD+ => 11 acetyl-CoA + 6 FADH2 + 10 H+ + 10 NADH in the mitochondria. Enoyl Coenzyme A Hydratase (EC 4.2.1.17, 1.1.1.35, 1.1.1.211, 1.3.8.7, 1.3.8.8, 1.3.8.9, 2.3.1.16), encoded by Acaa1a or Acaa2 or Acad9 or Acadl or Acadm or Acadvl or Echs1 or Hadh or Hadha or Hadhb or Hsd17b10.
- (4Z,7Z,10Z,13Z,16Z)-docosapentaenoyl-CoA + 10 CoA + 5 FAD + 10 H2O + 10 NAD+ => 11 acetyl-CoA + 5 FADH2 + 10 H+ + 10 NADH in the mitochondria. Enoyl Coenzyme A Hydratase (EC 4.2.1.17, 1.1.1.35, 1.1.1.211, 1.3.8.7, 1.3.8.8, 1.3.8.9, 2.3.1.16), encoded by Acaa1a or Acaa2 or Acad9 or Acadl or Acadm or Acadvl or Echs1 or Hadh or Hadha or Hadhb or Hsd17b10.
- (11Z,14Z)-eicosadienoyl-CoA + 9 CoA + 7 FAD + 9 H2O + 9 NAD+ => 10 acetyl-CoA + 7 FADH2 + 9 H+ + 9 NADH in the mitochondria. Enoyl Coenzyme A Hydratase (EC 4.2.1.17, 1.1.1.35, 1.1.1.211, 1.3.8.7, 1.3.8.8, 1.3.8.9, 2.3.1.16), encoded by Acaa1a or Acaa2 or Acad9 or Acadl or Acadm or Acadvl or Echs1 or Hadh or Hadha or Hadhb or Hsd17b10.
- (13Z,16Z)-docosadienoyl-CoA + 10 CoA + 8 FAD + 10 H2O + 10 NAD+ => 11 acetyl-CoA + 8 FADH2 + 10 H+ + 10 NADH in the mitochondria. Enoyl Coenzyme A Hydratase (EC 4.2.1.17, 1.1.1.35, 1.1.1.211, 1.3.8.7, 1.3.8.8, 1.3.8.9, 2.3.1.16), encoded by Acaa1a or Acaa2 or Acad9 or Acadl or Acadm or Acadvl or Echs1 or Hadh or Hadha or Hadhb or Hsd17b10.
- 10,13,16-docosatrienoyl-CoA + 10 CoA + 7 FAD + 10 H2O + 10 NAD+ => 11 acetyl-CoA + 7 FADH2 + 10 H+ + 10 NADH in the mitochondria. Enoyl Coenzyme A Hydratase (EC 4.2.1.17, 1.1.1.35, 1.1.1.211, 1.3.8.7, 1.3.8.8, 1.3.8.9, 2.3.1.16), encoded by Acaa1a or Acaa2 or Acad9 or Acadl or Acadm or Acadvl or Echs1 or Hadh or Hadha or Hadhb or Hsd17b10.
- 8 CoA + 5 FAD + 8 H2O + linolenoyl-CoA + 8 NAD+ => 9 acetyl-CoA + 5 FADH2 + 8 H+ + 8 NADH in the mitochondria. Enoyl Coenzyme A Hydratase (EC 4.2.1.17, 1.1.1.35, 1.1.1.211, 1.3.8.7, 1.3.8.8, 1.3.8.9, 2.3.1.16), encoded by Acaa1a or Acaa2 or Acad9 or Acadl or Acadm or Acadvl or Echs1 or Hadh or Hadha or Hadhb or Hsd17b10.
- (6Z,9Z,12Z,15Z)-octadecatetraenoyl-CoA + 8 CoA + 4 FAD + 8 H2O + 8 NAD+ => 9 acetyl-CoA + 4 FADH2 + 8 H+ + 8 NADH in the mitochondria. Enoyl Coenzyme A Hydratase (EC 4.2.1.17, 1.1.1.35, 1.1.1.211, 1.3.8.7, 1.3.8.8, 1.3.8.9, 2.3.1.16), encoded by Acaa1a or Acaa2 or Acad9 or Acadl or Acadm or Acadvl or Echs1 or Hadh or Hadha or Hadhb or Hsd17b10.
- (8Z,11Z,14Z,17Z)-eicosatetraenoyl-CoA + 9 CoA + 5 FAD + 9 H2O + 9 NAD+ => 10 acetyl-CoA + 5 FADH2 + 9 H+ + 9 NADH in the mitochondria. Enoyl Coenzyme A Hydratase (EC 4.2.1.17, 1.1.1.35, 1.1.1.211, 1.3.8.7, 1.3.8.8, 1.3.8.9, 2.3.1.16), encoded by Acaa1a or Acaa2 or Acad9 or Acadl or Acadm or Acadvl or Echs1 or Hadh or Hadha or Hadhb or Hsd17b10.
- (5Z,8Z,11Z,14Z,17Z)-eicosapentaenoyl-CoA + 9 CoA + 4 FAD + 9 H2O + 9 NAD+ => 10 acetyl-CoA + 4 FADH2 + 9 H+ + 9 NADH in the mitochondria. Enoyl Coenzyme A Hydratase (EC 4.2.1.17, 1.1.1.35, 1.1.1.211, 1.3.8.7, 1.3.8.8, 1.3.8.9, 2.3.1.16), encoded by Acaa1a or Acaa2 or Acad9 or Acadl or Acadm or Acadvl or Echs1 or Hadh or Hadha or Hadhb or Hsd17b10.
- (7Z,10Z,13Z,16Z,19Z)-docosapentaenoyl-CoA + 10 CoA + 5 FAD + 10 H2O + 10 NAD+ => 11 acetyl-CoA + 5 FADH2 + 10 H+ + 10 NADH in the mitochondria. Enoyl Coenzyme A Hydratase (EC 4.2.1.17, 1.1.1.35, 1.1.1.211, 1.3.8.7, 1.3.8.8, 1.3.8.9, 2.3.1.16), encoded by Acaa1a or Acaa2 or Acad9 or Acadl or Acadm or Acadvl or Echs1 or Hadh or Hadha or Hadhb or Hsd17b10.
- (4Z,7Z,10Z,13Z,16Z,19Z)-docosahexaenoyl-CoA + 10 CoA + 4 FAD + 10 H2O + 10 NAD+ => 11 acetyl-CoA + 4 FADH2 + 10 H+ + 10 NADH in the mitochondria. HMR_3430 (EC 4.2.1.17, 1.1.1.35, 1.1.1.211, 1.3.8.7, 1.3.8.8, 1.3.8.9, 2.3.1.16), encoded by Acaa1a or Acaa2 or Acad9 or Acadl or Acadm or Acadvl or Echs1 or Hadh or Hadha or Hadhb or Hsd17b10.
- (11Z,14Z,17Z)-eicosatrienoyl-CoA + 9 CoA + 6 FAD + 9 H2O + 9 NAD+ => 10 acetyl-CoA + 6 FADH2 + 9 H+ + 9 NADH in the mitochondria. Enoyl Coenzyme A Hydratase (EC 4.2.1.17, 1.1.1.35, 1.1.1.211, 1.3.8.7, 1.3.8.8, 1.3.8.9, 2.3.1.16), encoded by Acaa1a or Acaa2 or Acad9 or Acadl or Acadm or Acadvl or Echs1 or Hadh or Hadha or Hadhb or Hsd17b10.
- 13,16,19-docosatrienoyl-CoA + 10 CoA + 7 FAD + 10 H2O + 10 NAD+ => 11 acetyl-CoA + 7 FADH2 + 10 H+ + 10 NADH in the mitochondria. Enoyl Coenzyme A Hydratase (EC 4.2.1.17, 1.1.1.35, 1.1.1.211, 1.3.8.7, 1.3.8.8, 1.3.8.9, 2.3.1.16), encoded by Acaa1a or Acaa2 or Acad9 or Acadl or Acadm or Acadvl or Echs1 or Hadh or Hadha or Hadhb or Hsd17b10.
- 10,13,16,19-docosatetraenoyl-CoA + 10 CoA + 6 FAD + 10 H2O + 10 NAD+ => 11 acetyl-CoA + 6 FADH2 + 10 H+ + 10 NADH in the mitochondria. Enoyl Coenzyme A Hydratase (EC 4.2.1.17, 1.1.1.35, 1.1.1.211, 1.3.8.7, 1.3.8.8, 1.3.8.9, 2.3.1.16), encoded by Acaa1a or Acaa2 or Acad9 or Acadl or Acadm or Acadvl or Echs1 or Hadh or Hadha or Hadhb or Hsd17b10.